Organism: Haemophilus influenzae 477, genome GCF_000931575.1 (Gammaproteobacteria); 8 of 9 orthologous groups of one pathway present.

- SecA, Preprotein translocase subunit SecA (COG0653): NTHI477_RS03950 (WP_044330995.1, 901 aa)
- SecB, Preprotein translocase subunit SecB (COG1952): NTHI477_RS04760 (WP_005630575.1, 169 aa)
- SecE, Preprotein translocase subunit SecE (COG0690): NTHI477_RS09000 (WP_005658616.1, 138 aa)
- SecG, Protein translocase subunit SecG (COG1314): NTHI477_RS07715 (WP_005649335.1, 113 aa)
- SecY, Preprotein translocase subunit SecY (COG0201): NTHI477_RS04480 (WP_011272220.1, 441 aa)
- Srp, Signal recognition particle GTPase Srp/Ffh (COG0541): NTHI477_RS05605 (WP_005661173.1, 462 aa)
- FtsY, Signal recognition particle GTPase FtsY (COG0552): NTHI477_RS04630 (WP_044331213.1, 400 aa)
- YidC, Membrane protein insertase Oxa1/YidC/SpoIIIJ (COG0706): NTHI477_RS03485 (WP_044330733.1, 541 aa)
Not found in this genome: Oxa1 (COG1422)

Pathway or system: Sec pathway.
